DUMP biosynthesis in Microbacterium pygmaeum

Class: Pyrimidine metabolism. Proteins placed by automatic annotation (unreviewed entries).

Sub-pathway: dUMP from dCTP
Step 1 of 1: dCTP deaminase (dUMP-forming) (EC 3.5.4.30). Genes: dcd (SAMN04489810_0569, A0A1G7V1K8)
  dCTP + 2 H2O = dUMP + NH4(+) + diphosphate [RHEA:19205]

Sub-pathway: dUMP from dCTP (dUTP route)
Step 2 of 2: dUTP diphosphatase (EC 3.6.1.23). Genes: dut (SAMN04489810_2533, A0A1G8AZ70)
  dUTP + H2O = dUMP + diphosphate + H(+) [RHEA:10248]
